Coenzyme A biosynthesis in Litorivicinus lipolyticus

Class: Cofactor biosynthesis. Proteins placed by automatic annotation (unreviewed entries).

Sub-pathway: CoA from (R)-pantothenate
Step 1 of 5: pantothenate kinase (EC 2.7.1.33). Genes: coaX (GH975_09965, A0A5Q2QIJ0)
  (R)-pantothenate + ATP = (R)-4'-phosphopantothenate + ADP + H(+) [RHEA:16373]
Step 3 of 5: phosphopantothenoylcysteine decarboxylase (EC 4.1.1.36); phosphopantothenate--cysteine ligase (CTP) (EC 6.3.2.5). Genes: coaBC (GH975_01010, A0A5Q2Q860)
  N-[(R)-4-phosphopantothenoyl]-L-cysteine + H(+) = (R)-4'-phosphopantetheine + CO2 [RHEA:16793]
  (R)-4'-phosphopantothenate + L-cysteine + CTP = N-[(R)-4-phosphopantothenoyl]-L-cysteine + CMP + diphosphate + H(+) [RHEA:19397]
Step 4 of 5: pantetheine-phosphate adenylyltransferase (EC 2.7.7.3). Genes: coaD (GH975_01035, A0A5Q2Q662)
  (R)-4'-phosphopantetheine + ATP + H(+) = 3'-dephospho-CoA + diphosphate [RHEA:19801]
Step 5 of 5: dephospho-CoA kinase (EC 2.7.1.24). Genes: coaE (GH975_10270, A0A5Q2QF28)
  3'-dephospho-CoA + ATP = ADP + CoA + H(+) [RHEA:18245]
